Organism: Oryza punctata
Source: PlantRegMap
Method: promoter scan with the factor's binding motif, no further support

Genes with the motif in their promoter (606):
OPUNC11G04730, OPUNC04G25920, OPUNC03G34050, OPUNC05G20530, OPUNC06G20870, OPUNC03G15450, OPUNC09G04650, OPUNC12G16900, OPUNC11G18700, OPUNC03G04870, OPUNC11G13100, OPUNC01G29650, OPUNC10G16170, EPlOPUG00000001583, OPUNC01G01510, OPUNC02G11150, OPUNC11G05980, OPUNC07G17170, OPUNC09G03350, OPUNC08G20480, OPUNC06G11330, OPUNC11G10350, OPUNC01G07610, OPUNC03G35620, OPUNC02G23580,
OPUNC09G03580, OPUNC04G25550, OPUNC05G18760, OPUNC11G13730, OPUNC02G01310, OPUNC01G23130, EPlOPUG00000000387, OPUNC06G15400, OPUNC06G13480, OPUNC04G08530, OPUNC11G07980, EPlOPUG00000000053, OPUNC07G02590, OPUNC06G02140, OPUNC07G11920, OPUNC05G19390, OPUNC01G28930, OPUNC10G03000, OPUNC08G21220, OPUNC05G05900, OPUNC01G01620, OPUNC02G03750, OPUNC07G02910, OPUNC07G18140, OPUNC04G19030,
OPUNC02G30660, OPUNC02G07690, OPUNC03G06650, OPUNC02G07720, EPlOPUG00000003884, OPUNC01G05070, OPUNC08G15820, OPUNC08G00900, OPUNC04G03340, OPUNC02G08300, OPUNC05G18840, OPUNC02G30010, OPUNC07G05340, OPUNC03G02170, OPUNC09G03880, OPUNC01G35990, OPUNC05G10570, OPUNC10G08630, OPUNC08G09720, OPUNC01G15160, OPUNC09G17330, OPUNC03G18070, OPUNC05G11730, OPUNC04G04880, OPUNC06G09900,
OPUNC12G16330, OPUNC01G33260, OPUNC01G14520, OPUNC04G23500, OPUNC03G00320, OPUNC12G18090, OPUNC10G08550, OPUNC05G21580, OPUNC02G08460, OPUNC03G26240, OPUNC05G03750, OPUNC10G12730, OPUNC04G15930, OPUNC07G10340, OPUNC11G16000, OPUNC05G20920, OPUNC09G09000, OPUNC01G25510, OPUNC03G25020, OPUNC05G10890, OPUNC12G14780, OPUNC11G17590, OPUNC11G16860, OPUNC03G11930, OPUNC03G14690,
OPUNC10G15650, OPUNC04G03100, OPUNC06G01760, OPUNC02G16490, EPlOPUG00000003744, OPUNC01G33960, OPUNC01G05330, OPUNC05G08710, OPUNC03G18100, OPUNC02G04810, OPUNC07G19330, OPUNC06G18080, OPUNC03G20520, OPUNC01G24370, EPlOPUG00000001686, OPUNC02G28350, OPUNC01G35110, OPUNC04G26420, OPUNC03G28650, OPUNC04G06090, OPUNC01G09570, OPUNC02G23600, OPUNC02G17900, OPUNC12G12610, OPUNC12G04350,
OPUNC07G21850, OPUNC02G03890, OPUNC01G27360, OPUNC12G17380, OPUNC03G12800, OPUNC10G02670, OPUNC11G14110, OPUNC04G20640, OPUNC02G01120, OPUNC01G08610, OPUNC06G23510, EPlOPUG00000002825, OPUNC02G09490, OPUNC03G32290, OPUNC02G20780, OPUNC08G13110, OPUNC07G11210, OPUNC06G06890, OPUNC09G04620, OPUNC05G12930, OPUNC03G35630, OPUNC12G09960, OPUNC08G18800, OPUNC03G37280, OPUNC09G02810,
OPUNC12G03750, OPUNC11G09170, OPUNC04G18960, OPUNC07G09120, OPUNC02G20730, OPUNC05G03160, OPUNC05G19100, OPUNC02G21140, OPUNC05G10360, OPUNC07G10280, OPUNC04G22520, OPUNC03G14950, OPUNC03G05680, OPUNC11G12800, OPUNC06G09870, EPlOPUG00000000156, OPUNC01G31010, OPUNC05G16650, OPUNC01G23070, OPUNC04G21790, OPUNC03G09000, OPUNC08G20670, OPUNC09G03050, EPlOPUG00000003368, OPUNC12G03660,
OPUNC10G14910, OPUNC06G11740, OPUNC03G15170, OPUNC06G18790, OPUNC05G03170, EPlOPUG00000004514, OPUNC09G13340, OPUNC04G13150, OPUNC06G23560, OPUNC01G13930, EPlOPUG00000000020, EPlOPUG00000000551, OPUNC06G02310, EPlOPUG00000001800, EPlOPUG00000000132, OPUNC06G19370, OPUNC02G02540, EIF6, OPUNC04G24690, OPUNC12G05980, OPUNC03G07570, OPUNC06G09210, OPUNC02G32640, OPUNC02G15180, OPUNC10G07960,
OPUNC02G33070, OPUNC12G07720, OPUNC08G13640, OPUNC08G10530, OPUNC01G16100, EPlOPUG00000000817, MCM7, EPlOPUG00000001599, OPUNC09G17370, OPUNC02G01110, OPUNC08G13100, OPUNC12G06680, OPUNC01G17920, OPUNC05G12240, OPUNC01G11690, OPUNC01G20020, OPUNC05G20560, OPUNC05G01940, OPUNC01G01240, OPUNC09G16510, OPUNC03G17590, OPUNC11G18750, OPUNC08G16610, OPUNC01G19770, OPUNC12G01850,
OPUNC05G08480, OPUNC01G42350, OPUNC05G21310, OPUNC03G17010, OPUNC12G00940, OPUNC05G21570, OPUNC01G21830, OPUNC01G06460, OPUNC03G30410, EPlOPUG00000000439, EPlOPUG00000000065, OPUNC01G12830, OPUNC08G16710, OPUNC12G12310, OPUNC07G21580, OPUNC11G05510, OPUNC06G06810, OPUNC07G06380, OPUNC11G01950, OPUNC01G34210, OPUNC02G10140, OPUNC01G08180, OPUNC08G08290, OPUNC08G15170, OPUNC08G00620,
OPUNC04G14860, EPlOPUG00000003340, EPlOPUG00000000912, OPUNC08G09860, OPUNC01G04600, OPUNC03G11940, OPUNC06G08820, OPUNC02G26390, OPUNC01G38510, OPUNC09G15460, OPUNC07G24350, OPUNC07G25380, OPUNC02G20540, OPUNC06G08000, EPlOPUG00000002094, OPUNC07G15070, OPUNC01G09390, EPlOPUG00000000934, OPUNC04G19680, OPUNC01G27510, EPlOPUG00000004513, OPUNC12G14210, OPUNC01G08900, OPUNC03G11360, OPUNC10G07290,
EPlOPUG00000002125, EPlOPUG00000004698, OPUNC09G16430, OPUNC08G17530, OPUNC02G14110, OPUNC08G05330, OPUNC04G16710, OPUNC07G21290, EPlOPUG00000002998, OPUNC03G29360, OPUNC02G21150, OPUNC02G30520, OPUNC03G17100, OPUNC11G00920, OPUNC04G08210, OPUNC06G12030, OPUNC06G21450, OPUNC01G39940, OPUNC01G01130, OPUNC06G01940, EPlOPUG00000003343, OPUNC04G11080, EPlOPUG00000003447, OPUNC05G06440, OPUNC09G09450,
OPUNC06G04390, EPlOPUG00000000399, EPlOPUG00000002104, OPUNC01G14330, OPUNC03G35750, OPUNC11G02370, OPUNC04G17550, OPUNC10G11750, OPUNC04G18900, OPUNC06G08390, OPUNC11G09640, OPUNC06G17020, EPlOPUG00000000133, OPUNC10G17450, OPUNC04G04830, OPUNC04G15060, OPUNC04G14480, OPUNC06G08070, OPUNC04G09030, OPUNC03G37040, OPUNC08G00840, OPUNC08G21470, OPUNC08G12990, OPUNC07G25310, OPUNC07G19400,
OPUNC02G28070, OPUNC01G31550, OPUNC01G36370, OPUNC02G30530, OPUNC07G19560, OPUNC05G00200, OPUNC02G22650, OPUNC08G11690, OPUNC11G16350, OPUNC04G06100, OPUNC11G13510, OPUNC10G01480, EPlOPUG00000002826, OPUNC01G17060, OPUNC05G11460, OPUNC12G03470, OPUNC06G09690, OPUNC07G22560, OPUNC07G13850, EPlOPUG00000003592, OPUNC05G15590, OPUNC03G33040, OPUNC05G10580, OPUNC09G00410, OPUNC03G19180,
OPUNC01G39920, OPUNC04G00240, OPUNC02G18490, OPUNC01G43060, OPUNC07G05700, OPUNC06G03050, OPUNC05G14720, OPUNC12G10040, OPUNC09G02310, OPUNC01G37860, OPUNC10G10540, OPUNC08G08170, OPUNC05G02730, OPUNC09G13650, OPUNC09G16760, OPUNC03G15990, OPUNC10G10550, EPlOPUG00000002824, OPUNC06G07160, OPUNC08G02770, OPUNC02G05800, OPUNC01G05520, OPUNC05G16630, OPUNC01G42330, OPUNC01G11700,
OPUNC05G25310, OPUNC10G11700, OPUNC01G02910, EPlOPUG00000002877, OPUNC03G28740, OPUNC03G30330, OPUNC02G30780, OPUNC01G10740, OPUNC01G25830, OPUNC01G01940, OPUNC04G20580, OPUNC05G23090, OPUNC02G10730, OPUNC02G30980, OPUNC03G25250, OPUNC03G03020, OPUNC02G08640, OPUNC02G25210, EPlOPUG00000003510, OPUNC07G12520, OPUNC12G07400, OPUNC12G04810, OPUNC03G18440, OPUNC05G07050, OPUNC08G11790,
OPUNC01G07770, OPUNC07G09660, OPUNC01G13550, OPUNC11G03970, OPUNC07G04400, OPUNC11G18190, OPUNC08G11860, OPUNC12G06560, OPUNC12G16460, OPUNC12G05840, OPUNC07G25760, OPUNC07G05310, OPUNC07G02540, OPUNC10G12720, EPlOPUG00000000361, OPUNC12G11790, OPUNC01G29940, OPUNC09G16130, OPUNC02G08650, OPUNC08G17780, OPUNC05G16870, OPUNC01G39090, OPUNC06G01450, OPUNC06G25210, OPUNC03G37920,
OPUNC04G13130, OPUNC11G12200, OPUNC02G00610, OPUNC05G14710, OPUNC12G17730, OPUNC01G42700, OPUNC07G21590, OPUNC02G34190, OPUNC04G13470, OPUNC03G00960, OPUNC09G13180, OPUNC12G05700, OPUNC03G29480, OPUNC01G05000, OPUNC11G12790, OPUNC06G06880, OPUNC07G19650, OPUNC06G12920, OPUNC07G07800, OPUNC02G02390, OPUNC02G04860, OPUNC02G01470, OPUNC08G00390, OPUNC04G16040, OPUNC03G15410,
OPUNC11G16840, OPUNC01G30480, OPUNC01G30700, OPUNC10G12310, OPUNC01G40670, OPUNC03G32710, OPUNC05G05590, OPUNC06G14840, OPUNC03G24790, OPUNC12G14590, MED11, OPUNC03G02000, OPUNC04G00450, OPUNC03G04370, OPUNC03G03300, OPUNC02G18970, OPUNC01G39030, OPUNC01G14730, OPUNC07G11260, OPUNC12G15770, OPUNC03G17520, OPUNC04G21390, OPUNC08G19660, OPUNC01G02470, OPUNC03G31040,
OPUNC03G09670, OPUNC12G07080, OPUNC03G35150, OPUNC02G28040, OPUNC06G23520, OPUNC01G07620, EPlOPUG00000003448, OPUNC01G31700, OPUNC04G23410, OPUNC10G15140, OPUNC12G15750, OPUNC01G17950, EPlOPUG00000001574, OPUNC01G06350, OPUNC04G15290, OPUNC01G39850, OPUNC04G00350, OPUNC03G12700, OPUNC02G28360, OPUNC05G17920, OPUNC09G04490, OPUNC02G23590, OPUNC07G05830, OPUNC05G05360, OPUNC09G17080,
OPUNC07G02080, OPUNC02G28860, OPUNC02G00720, OPUNC02G23150, OPUNC06G11650, OPUNC02G01200, OPUNC08G02070, OPUNC05G23330, OPUNC02G29360, OPUNC01G43640, OPUNC04G28190, OPUNC04G10220, OPUNC07G03410, OPUNC08G18340, OPUNC03G35740, OPUNC05G25160, OPUNC02G13920, OPUNC11G11110, OPUNC02G18560, EPlOPUG00000001765, OPUNC03G07670, OPUNC06G10540, OPUNC02G02140, OPUNC11G13520, OPUNC01G21940,
OPUNC11G12730, OPUNC07G22550, OPUNC07G13260, OPUNC12G12340, OPUNC08G03430, OPUNC07G04710, OPUNC05G09110, OPUNC10G15150, OPUNC02G08320, OPUNC02G35400, OPUNC11G06780, OPUNC04G27900, OPUNC01G29380, OPUNC10G14580, OPUNC07G08260, OPUNC02G33560, OPUNC09G06840, OPUNC02G05830, OPUNC03G38270, OPUNC08G08670, OPUNC05G15320, OPUNC01G39260, OPUNC01G25630, OPUNC10G15630, OPUNC03G38770,
OPUNC09G13350, OPUNC09G06990, OPUNC07G02870, OPUNC07G12870, OPUNC02G10720, OPUNC11G16660, OPUNC07G21940, OPUNC04G27800, OPUNC07G17570, OPUNC07G01490, OPUNC01G31760, OPUNC12G15540, OPUNC10G12320, OPUNC07G21820, OPUNC01G20120, OPUNC05G14460, OPUNC03G33240, EPlOPUG00000002080, OPUNC09G04090, OPUNC03G18850, OPUNC08G03250, OPUNC10G10670, OPUNC05G25320, MLO, OPUNC01G23140,
OPUNC02G20110, OPUNC07G05350, OPUNC08G05530, OPUNC02G35010, EPlOPUG00000001427, OPUNC06G12040, OPUNC08G18860, OPUNC07G06870, OPUNC09G11770, OPUNC06G13190, EPlOPUG00000003735, OPUNC01G05750, OPUNC10G08860, OPUNC11G11490, EPlOPUG00000000900, EPlOPUG00000002079, OPUNC07G08120, OPUNC07G15060, EPlOPUG00000003959, OPUNC05G17100, OPUNC08G10290, OPUNC11G20160, OPUNC05G19890, OPUNC06G13930, OPUNC08G13900,
OPUNC08G11340, OPUNC07G08480, OPUNC10G17410, OPUNC08G11960, OPUNC04G10380, OPUNC10G14640

Regulon: OPUNC01G29770 targets
